A KEGG organism pathway
Organism: Gemmobacter fulvus (Prokaryotes > Bacteria > Alphaproteobacteria > Gemmobacter)
Projected from a reference pathway through KEGG orthologs, so not all of it need apply to this organism.

## Genes
cysE (KM031_02010): serine O-acetyltransferase [K00640; EC 2.3.1.30]
KM031_18095: sugar transferase [K16566]

The pathway described above: Exopolysaccharide biosynthesis - Gemmobacter fulvus
KEGG pathway gfu00543
Class: Metabolism > Glycan biosynthesis and metabolism

Extracellular polysaccharides or exopolysaccharides (EPS) are diverse macromolecules synthesized by microorganisms and secreted into the surrounding environment. Major parts of biofilms for bacterial communities are formed by exopolysaccharides, such as colonic acid, alginate, Psl polysaccharide, poly-N-acetyl-glucosamine and vibrio polysaccharide. Other examples of EPSs include amylovoran and stewartan in plant-pathogenic bacteria, as well as industrially used xanthan.
